Organism: Solanum tuberosum
Source: MapMan bin assignment (Mercator4 v7, UniTato)

Genes assigned to this bin (3):
- Soltu.DM.08G009740
- Soltu.DM.02G006960
- Soltu.DM.09G018000

MapMan bin: Solute transport > carrier-mediated transport > DMT-type transporter superfamily > TPPT-type solute transporter activities > solute transporter
Identifier: 24.2.1.7.2
Parent bin: Solute transport > carrier-mediated transport > DMT-type transporter superfamily > TPPT-type solute transporter activities
